Organism: Eragrostis curvula
Source: MapMan bin assignment (PLAZA 5.0)

Genes assigned to this bin (3):
- EJB05_05272
- EJB05_14550
- EJB05_14577

MapMan bin: Multi-process regulation > Rop-GTPase regulatory system > RopGEF guanine nucleotide exchange factor activities > exchange factor (SWAP70)
Identifier: 27.4.3.3
Parent bin: Multi-process regulation > Rop-GTPase regulatory system > RopGEF guanine nucleotide exchange factor activities
